TRNA-queuosine biosynthesis in Mannheimia granulomatis

Class: tRNA modification. Proteins placed by automatic annotation (unreviewed entries).

Member: preQ1 synthase (EC 1.7.1.13). Genes: queF (AK33_00300, A0A011P947)
  7-aminomethyl-7-carbaguanine + 2 NADP(+) = 7-cyano-7-carbaguanine + 2 NADPH + 3 H(+) [RHEA:13409]
Member: tRNA-guanosine(34) preQ1 transglycosylase (EC 2.4.2.29). Genes: tgt (AK33_07695, A0A011LXU7)
  7-aminomethyl-7-carbaguanine + guanosine(34) in tRNA = 7-aminomethyl-7-carbaguanosine(34) in tRNA + guanine [RHEA:24104]
Member: S-adenosylmethionine:tRNA ribosyltransferase-isomerase (EC 2.4.99.17). Genes: queA (AK33_07085, A0A011MHD0)
  7-aminomethyl-7-carbaguanosine(34) in tRNA + S-adenosyl-L-methionine = epoxyqueuosine(34) in tRNA + adenine + L-methionine + 2 H(+) [RHEA:32155]
Member: epoxyqueuosine reductase (EC 1.17.99.6). Genes: queH (AK33_06315, A0A011P797)
  epoxyqueuosine(34) in tRNA + AH2 = queuosine(34) in tRNA + A + H2O [RHEA:32159]
